Organism: Psychrosphaera haliotis. Proteins placed by automatic annotation (unreviewed entries).

Member: chorismate lyase (EC 4.1.3.40). Genes: ubiC (GNP35_14275, A0A6N8FH17)
  chorismate = 4-hydroxybenzoate + pyruvate [RHEA:16505]
Member: 4-hydroxybenzoate polyprenyltransferase (EC 2.5.1.39). Genes: ubiA (GNP35_14270, A0A6N8FEZ2)
  all-trans-octaprenyl diphosphate + 4-hydroxybenzoate = 4-hydroxy-3-(all-trans-octaprenyl)benzoate + diphosphate [RHEA:27782]
Member: 2-methoxy-6-polyprenyl-1,4-benzoquinol methylase (EC 2.1.1.201); demethylmenaquinone methyltransferase (EC 2.1.1.163). Genes: ubiE (GNP35_14480, A0A6N8FAR4)
  a 2-methoxy-6-(all-trans-polyprenyl)benzene-1,4-diol + S-adenosyl-L-methionine = a 5-methoxy-2-methyl-3-(all-trans-polyprenyl)benzene-1,4-diol + S-adenosyl-L-homocysteine + H(+) [RHEA:28286]
  a 2-demethylmenaquinol + S-adenosyl-L-methionine = a menaquinol + S-adenosyl-L-homocysteine + H(+) [RHEA:42640]
Member: 4-hydroxy-3-polyprenylbenzoate decarboxylase (EC 4.1.1.98). Genes: ubiD (GNP35_12975, A0A6N8FAH8)
  a 4-hydroxy-3-(all-trans-polyprenyl)benzoate + H(+) = a 2-(all-trans-polyprenyl)phenol + CO2 [RHEA:41680]
Member: 3-demethylubiquinol 3-O-methyltransferase (EC 2.1.1.64); 2-polyprenyl-6-hydroxyphenol methylase (EC 2.1.1.222). Genes: ubiG (GNP35_04200, A0A6N8F9Z3)
  a 3-demethylubiquinol + S-adenosyl-L-methionine = a ubiquinol + S-adenosyl-L-homocysteine + H(+) [RHEA:44380]
  a 3-(all-trans-polyprenyl)benzene-1,2-diol + S-adenosyl-L-methionine = a 2-methoxy-6-(all-trans-polyprenyl)phenol + S-adenosyl-L-homocysteine + H(+) [RHEA:31411]
Other members. Genes: GNP35_01450 (A0A6N8F538), GNP35_00890 (A0A6N8F7W9), ubiJ (GNP35_14475, A0A6N8FAE3), ubiK (GNP35_09800, A0A6N8FB71)

Pathway: ubiquinone biosynthesis (cofactor biosynthesis) in Psychrosphaera haliotis.
